D-Amino acid metabolism - Streptomyces actuosus
KEGG pathway sact00470
Organism: Streptomyces actuosus (Prokaryotes > Bacteria > Actinomycetota > Streptomyces)
The steps and any description are KEGG's general ones. This genome's genes are matched to them by orthology.
Only part of this genome's gene assignments is listed here.
Class: Metabolism > Metabolism of other amino acids

[Reactions]
  1-Pyrroline-4-hydroxy-2-carboxylate => 2,5-Dioxopentanoate. 1-Pyrroline-4-hydroxy-2-carboxylate + H2O <=> 2,5-Dioxopentanoate + Ammonia (R02280, EC 3.5.4.22). Catalysed by 1-pyrroline-4-hydroxy-2-carboxylate deaminase: DMT42_11375.
  D-Arginine => D-Ornithine. D-Arginine + H2O <=> D-Ornithine + Urea (R02458, EC 3.5.3.10). Catalysed by guanidinobutyrase / D-arginase: speB (DMT42_14560).
  L-Alanine <=> D-Alanine (R00401, EC 5.1.1.1). Catalysed by alanine racemase: alr (DMT42_23525).
  D-Alanine => D-Alanyl-D-alanine. ATP + 2 D-Alanine <=> ADP + Orthophosphate + D-Alanyl-D-alanine (R01150, EC 6.3.2.4). Catalysed by D-alanine-D-alanine ligase: DMT42_27780.
  D-Glutamine => D-Glutamate. D-Glutamine + H2O <=> D-Glutamate + Ammonia (R01579, EC 3.5.1.2). Catalysed by glutaminase: DMT42_03615; phosphoribosylformylglycinamidine synthase subunit PurQ / glutaminase: DMT42_18715.
  D-Glutamate => UDP-N-acetylmuramoyl-L-alanyl-D-glutamate. ATP + UDP-N-acetylmuramoyl-L-alanine + D-Glutamate <=> ADP + Orthophosphate + UDP-N-acetylmuramoyl-L-alanyl-D-glutamate (R02783, EC 6.3.2.9). Catalysed by UDP-N-acetylmuramoylalanine--D-glutamate ligase: DMT42_10420.
  L-Glutamate <=> D-Glutamate (R00260, EC 5.1.1.3). Catalysed by glutamate racemase: DMT42_03960.
  D-Cysteine => Pyruvate. D-Cysteine + H2O <=> Hydrogen sulfide + Ammonia + Pyruvate (R01874, EC 4.4.1.15). Catalysed by D-cysteine desulfhydrase: DMT42_37140.
  L-Proline <=> D-Proline (R01255, EC 5.1.1.4). Catalysed by proline racemase: DMT42_11370.
  LL-2,6-Diaminoheptanedioate <=> meso-2,6-Diaminoheptanedioate (R02735, EC 5.1.1.7). Catalysed by diaminopimelate epimerase: DMT42_28865.
  meso-2,6-Diaminoheptanedioate => L-Lysine. meso-2,6-Diaminoheptanedioate <=> L-Lysine + CO2 (R00451, EC 4.1.1.20). Catalysed by diaminopimelate decarboxylase: DMT42_16110, lysA (DMT42_26545).
